# Cell wall organisation > pectin > rhamnogalacturonan I

Organism: Medicago truncatula
Source: MapMan bin assignment (PLAZA 5.0)

Cell wall organisation > pectin > rhamnogalacturonan I > biosynthesis (8):
- Medtr4g082310
- Medtr6g016015
- Medtr5g042200
- Medtr2g059350
- Medtr4g084200
- Medtr8g070700
- Medtr4g110030
- Medtr2g437660

Cell wall organisation > pectin > rhamnogalacturonan I > modification and degradation (51):
Medtr3g117840 Medtr3g113210 Medtr4g059680 Medtr5g025830 Medtr7g109390 Medtr8g085210 Medtr7g088420 Medtr5g062430 Medtr2g034720 Medtr5g021190 Medtr1g087240 Medtr2g100110 Medtr4g094285 Medtr3g112370 Medtr8g016230 Medtr5g030860 Medtr6g004960 Medtr2g022560 Medtr4g073290 Medtr7g087890 Medtr3g005570 Medtr2g008240 Medtr4g088785 Medtr3g088520 Medtr5g062370
Medtr5g062320 Medtr5g024080 Medtr3g074060 Medtr1g018200 Medtr0176s0070 Medtr1g023570 Medtr2g094060 Medtr3g096910 Medtr2g042610 Medtr7g087960 Medtr7g088440 Medtr7g094750 Medtr7g088470 Medtr1g023120 Medtr2g013690 Medtr2g085170 Medtr6g025730 Medtr2g090585 Medtr2g094020 Medtr2g100000 Medtr5g062650 Medtr1g106860 Medtr6g025790 Medtr7g087880 Medtr7g088410
Medtr2g039120

Identifier: 21.3.2
Parent bin: Cell wall organisation > pectin
Child terms with annotated genes: Cell wall organisation > pectin > rhamnogalacturonan I > biosynthesis (8); Cell wall organisation > pectin > rhamnogalacturonan I > modification and degradation (51)
